L-valine degradation in Roseovarius bejariae

Class: Amino-acid degradation. Proteins placed by automatic annotation (unreviewed entries).

Member: 3-hydroxyisobutyrate dehydrogenase (EC 1.1.1.31). Genes: mmsB (FDP25_01955, A0A844CVP2)
  3-hydroxy-2-methylpropanoate + NAD(+) = 2-methyl-3-oxopropanoate + NADH + H(+) [RHEA:17681]
